41447 (GEMsforTrophicLevels): Reactions with no subsystem
Organism: Seriola dumerili
1 reaction.

1. 3'-Phosphoadenylyl-sulfate:benzenamine N-sulfotransferase, EC 2.8.2.3
   aniline + PAPS ⇌ PAP + Benzenamine sulfate  (cytosol)